A KEGG organism pathway
Organism: Acetobacterium carbinolicum (Prokaryotes > Bacteria > Clostridia > Acetobacterium)
The steps and any description are KEGG's general ones. This genome's genes are matched to them by orthology.
Only part of this genome's gene assignments is listed here.

## Genes
  secG (ACIZ62_05485): preprotein translocase subunit SecG [K03075]
  secY (ACIZ62_03455): preprotein translocase subunit SecY [K03076]

This pathway is Bacterial secretion system - Acetobacterium carbinolicum.
KEGG pathway acag03070
Class: Environmental Information Processing > Membrane transport
